Organism: Oropetium thomaeum
Source: MapMan bin assignment (PLAZA 5.0)

Genes assigned to this bin (1):
- Ot_Chr10_g17045

MapMan bin: Protein biosynthesis > organelle machinery > plastidial ribosome > large ribosomal subunit proteome > component psRPL17
Identifier: 17.7.2.1.15
Parent bin: Protein biosynthesis > organelle machinery > plastidial ribosome > large ribosomal subunit proteome
